formaldehyde oxidation VII (THF pathway) in Hypericibacter adhaerens
Subsystem of Hypericibacter-adhaerens (paromita98/RECONSTRUCTION-OF-GENOME-SCALE-METABOLIC-MODEL), a genome-scale metabolic model of Hypericibacter adhaerens. It holds 3 reactions and 2 genes.

- NADP + 5-10-Methylenetetrahydrofolate ⇌ NADPH + 5-10-Methenyltetrahydrofolate in the cytosol. 5,10-methylenetetrahydrofolate:NADP+ oxidoreductase (EC 1.5.1.5), encoded by NZ_CP042582_1_5451772_5452635.
- H2O + 5-10-Methenyltetrahydrofolate ⇌ H+ + 10-Formyltetrahydrofolate in the cytosol. 5,10-Methenyltetrahydrofolate 5-hydrolase(decyclizing) (EC 3.5.4.9), encoded by NZ_CP042582_1_5451775_5452665.
- H2O + 10-Formyltetrahydrofolate → H+ + Formate + Tetrahydrofolate in the cytosol. 10-Formyltetrahydrofolate amidohydrolase (EC 3.5.1.10), no gene assigned.

Genes: NZ_CP042582_1_5451772_5452635, NZ_CP042582_1_5451775_5452665